One subsystem of KBase model GCF_000246985.2, a genome-scale metabolic model of Thermococcus litoralis DSM 5473: 29 reactions and 21 genes.
The model file names no subsystems; reactions are grouped by the subsystem or pathway that their identifiers have in BiGG, VMH, KEGG or MetaCyc, so a group may be only a fragment of its pathway.

reaction | equation | compartment | EC | gene rule | PMID
ATP:AMP phosphotransferase | ATP + AMP + H+ ⇌ 2 ADP | cytosol | 2.7.4.3 | OCC_RS10755 | -
1-(5-Phospho-D-ribosyl)-5-amino-4-imidazolecarboxylate carboxy-lyase | H+ + 5'-Phosphoribosyl-4-carboxy-5-aminoimidazole → CO2 + AIR | cytosol | 4.1.1.21 | purE [OCC_RS04555] or purE [OCC_RS04555] | -
2-(Formamido)-N1-(5-phosphoribosyl)acetamidine cyclo-ligase (ADP-forming) | ATP + 5'-Phosphoribosylformylglycinamidine ⇌ ADP + Phosphate + H+ + AIR | cytosol | 6.3.3.1 | purM [OCC_RS04545] | -
2'-Deoxyguanosine 5'-triphosphate:oxydized-thioredoxin 2'-oxidoreductase | GTP + trdrd → H2O + dGTP + trdox | cytosol | 1.17.4.2 | OCC_RS06595 | -
ATP:dGDP phosphotransferase | ATP + dGDP ⇌ ADP + dGTP | cytosol | 2.7.4.6 | ndk [OCC_RS01750] | -
rxn04457 | 5-Hydroxy-2-oxo-4-ureido-2,5-dihydro-1H-imidazole-5-carboxylate → CO2 + (R)-Allantoin | cytosol | - | - | -
5-phosphoribosylamine:diphosphate phospho-alpha-D-ribosyltransferase (glutamate-amidating) | H2O + L-Glutamine + PRPP → PPi + L-Glutamate + H+ + 5-Phosphoribosylamine | cytosol | 2.4.2.14 | purF [OCC_RS04530] | -
5-Phospho-D-ribosylamine:glycine ligase (ADP-forming) | ATP + Glycine + 5-Phosphoribosylamine → ADP + Phosphate + H+ + GAR | cytosol | 6.3.4.13 | purD [OCC_RS04560] | -
ATP:GDP phosphotransferase | ATP + GDP ⇌ ADP + GTP | cytosol | 2.7.4.6 | ndk [OCC_RS01750] | -
IMP:L-aspartate ligase (GDP-forming) | GTP + L-Aspartate + IMP → Phosphate + GDP + 2 H+ + Adenylosuccinate | cytosol | 6.3.4.4 | OCC_RS10595 | -
N6-(1,2-dicarboxyethyl)AMP AMP-lyase (fumarate-forming) | Adenylosuccinate ⇌ AMP + Fumarate | cytosol | 4.3.2.2 | purB [OCC_RS00365] | -
1-(5'-Phosphoribosyl)-5-amino-4-(N-succinocarboxamide)-imidazole AMP-lyase | SAICAR ⇌ H+ + Fumarate + AICAR | cytosol | 4.3.2.2 | purB [OCC_RS00365] | -
5-formaminoimidazole-4-carboxamide-1-beta-D-ribofuranosyl 5'-monophosphate synthetase | ATP + Formate + AICAR → ADP + Phosphate + FAICAR | cytosol | 6.3.4.-, 6.3.4.23 | - | -
IMP 1,2-hydrolase (decyclizing) | H2O + IMP ⇌ FAICAR | cytosol | 2.1.2.3, 3.5.4.10 | (OCC_RS04645 and OCC_RS04675) or OCC_RS04640 | -
GMP:diphosphate 5-phospho-alpha-D-ribosyltransferase | PRPP + Guanine → PPi + H+ + GMP | cytosol | 2.4.2.22, 2.4.2.7, 2.4.2.8 | OCC_RS03920 | -
ATP:GMP phosphotransferase | ATP + H+ + GMP → ADP + GDP | cytosol | 2.7.4.8 | - | -
1-(5-Phosphoribosyl)-5-amino-4-carboxyimidazole:L-aspartate ligase (ADP-forming) | ATP + L-Aspartate + 5'-Phosphoribosyl-4-carboxy-5-aminoimidazole → ADP + Phosphate + H+ + SAICAR | cytosol | 6.3.2.6 | purC [OCC_RS04535] and OCC_RS04650 | -
XMP:pyrophosphate phosphoribosyltransferase | PRPP + XAN → PPi + H+ + XMP | cytosol | 2.4.2.22, 2.4.2.8 | OCC_RS03920 | -
IMP:NAD+ oxidoreductase | H2O + NAD + IMP ⇌ NADH + H+ + XMP | cytosol | 1.1.1.205 | guaB [OCC_RS04690] | -
Xanthosine-5'-phosphate:ammonia ligase (AMP-forming) | ATP + NH3 + XMP → PPi + AMP + 3 H+ + GMP | cytosol | 6.3.4.1, 6.3.5.2 | - | -
ATP:IDP phosphotransferase | ATP + IDP ⇌ ADP + ITP | cytosol | 2.7.4.6 | ndk [OCC_RS01750] | -
ADPribose ribophosphohydrolase | H2O + ADPribose → AMP + 2 H+ + ribose-5-phosphate | cytosol | 3.6.1.-, 3.6.1.13, 3.6.1.21 | OCC_RS09035 | -
ATP diphosphate-lyase (cyclizing; 3',5'-cyclic-AMP-forming) | ATP → PPi + H+ + cAMP | cytosol | 4.6.1.1 | (cyaB [OCC_RS01890] and cyaB [OCC_RS08100]) or (cyaB [OCC_RS01890] and cyaB [OCC_RS08100]) | -
ATP:dAMP phosphotransferase | ATP + H+ + dAMP ⇌ ADP + dADP | cytosol | 2.7.4.11, 2.7.4.3 | OCC_RS10755 | -
ATP:dADP phosphotransferase | ATP + dADP ⇌ ADP + dATP | cytosol | 2.7.4.6 | ndk [OCC_RS01750] | -
5'-Phosphoribosylformylglycinamide:L-glutamine amido-ligase (ADP-forming) | H2O + ATP + L-Glutamine + N-Formyl-GAR → ADP + Phosphate + L-Glutamate + H+ + 5'-Phosphoribosylformylglycinamidine | cytosol | 6.3.5.3 | purL [OCC_RS04600] and purS [OCC_RS04580] | -
ATP:carbamate phosphotransferase | ATP + CO2 + NH3 ⇌ ADP + 2 H+ + Carbamoylphosphate | cytosol | 2.7.2.2 | arcC [OCC_RS06610] | -
2'-Deoxyadenosine 5'-triphosphate:oxydized-thioredoxin 2'-oxidoreductase | ATP + trdrd → H2O + dATP + trdox | cytosol | 1.17.4.2 | OCC_RS06595 | -
10-Formyltetrahydrofolate:5'-phosphoribosylglycinamide formyltransferase | H+ + Tetrahydrofolate + N-Formyl-GAR → 10-Formyltetrahydrofolate + GAR | cytosol | 2.1.2.2 | - | -

Genes: purB, OCC_RS10755, purE, OCC_RS06595, purF, ndk, OCC_RS10595, OCC_RS03920, purC, OCC_RS04650, OCC_RS04645, OCC_RS04675, OCC_RS04640, OCC_RS09035, purD, cyaB, purM, guaB, purL, purS, arcC

Subsystem: Purine metabolism